Gut microbiome atlas model msp_0662: Thiamine metabolism
Organism: bacterium OL-1 (metagenomic species pangenome msp_0662)
10 reactions.
The model file names no subsystems; reactions are grouped by the subsystem or pathway that their identifiers have in BiGG, VMH, KEGG or MetaCyc, so a group may be only a fragment of its pathway.

- ATP + Toxopyrimidine => ADP + 4-Amino-5-phosphomethyl-2-methylpyrimidine in the cytosol. ATP:4-amino-5-hydroxymethyl-2-methylpyrimidine 5-phosphotransferase (EC 2.7.1.49), no gene assigned.
- ATP + 4-Amino-5-phosphomethyl-2-methylpyrimidine <=> ADP + 4-Amino-2-methyl-5-diphosphomethylpyrimidine in the cytosol. ATP:4-amino-2-methyl-5-phosphomethylpyrimidine phosphotransferase (EC 2.7.4.7), no gene assigned.
- H+ + 4-Methyl-5--2-phosphoethyl-thiazole + 4-Amino-2-methyl-5-diphosphomethylpyrimidine <=> PPi + Thiamine phosphate in the cytosol. 2-Methyl-4-amino-5-hydroxymethylpyrimidine-diphosphate:4-methyl-5- (EC 2.5.1.3), no gene assigned.
- H2O + Thiamine phosphate => Phosphate + H+ + Thiamin in the cytosol. thiamin phosphatase, extracellular (EC 3.1.3.-, 3.1.3.2), no gene assigned.
- ATP + Thiamin => AMP + TPP in the cytosol. ATP:thiamin pyrophosphotransferase (EC 2.7.6.2), no gene assigned.
- H2O + TPP => Phosphate + H+ + Thiamine phosphate in the cytosol. Thiamin diphosphate phosphohydrolase (EC 3.6.1.15), no gene assigned.
- ATP + TPP <=> ADP + Thiamin triphosphate in the cytosol. ATP:thiamin pyrophosphotransferase (EC 2.7.4.15, 2.7.6.2), no gene assigned.
- ATP + 4-Methyl-5--2-hydroxyethyl-thiazole => ADP + 4-Methyl-5--2-phosphoethyl-thiazole in the cytosol. ATP:4-methyl-5-(2-hydroxyethyl)-thiazole 2-phosphotransferase (EC 2.7.1.50), no gene assigned.
- Pyruvate + H+ + Glyceraldehyde3-phosphate => CO2 + 1-deoxy-D-xylulose5-phosphate in the cytosol. 1-Deoxy-D-xylulose-5-phosphate pyruvate-lyase (carboxylating) (EC 2.2.1.7), no gene assigned.
- L-Cysteine + C15811 <=> L-Alanine + C15812 in the cytosol. L-cysteine:[ThiI] sulfurtransferase (EC 2.8.1.7), no gene assigned.